L-phenylalanine biosynthesis in Nakamurella alba

Class: Amino-acid biosynthesis. Proteins placed by automatic annotation (unreviewed entries).

Sub-pathway: phenylpyruvate from prephenate
Step 1 of 1: prephenate dehydratase (EC 4.2.1.51). Genes: pheA (GIS00_16880, A0A7K1FNF5)
  prephenate + H(+) = 3-phenylpyruvate + CO2 + H2O [RHEA:21648]
